Organism: Bos taurus

Inferred computationally, by protein orthology, from the curated human pathway; names of forms and residue numbers follow that pathway's proteins.

Steps (the source gives no order; links and order are inferred where one step's product is used by another):

Step 1: p75NTR and RHOA-GDI interact
Inputs: RHOA:GDP:ARHGDIA + NGFR
Outputs: RHOA:GDP:ARHGDIA:NGFR
Takes place in: plasma membrane
Where:
  RHOA:GDP:ARHGDIA = complex of ARHGDIA, RHOA:GDP
  RHOA:GDP = complex of RHOA, GDP
  RHOA:GDP:ARHGDIA:NGFR = complex of RHOA:GDP:ARHGDIA, NGFR
Evidence (PubMed): 9195882, 12692556
Leads to: step 2

Step 2: NGF binding to p75NTR inactivates RHOA
Inputs: mature beta-NGF homodimer [extracellular region] + RHOA:GDP:ARHGDIA:NGFR [plasma membrane]
Outputs: RHOA:GDP:ARHGDIA:NGFR:NGF [plasma membrane]
Where:
  mature beta-NGF homodimer = complex of 2 NGF
  RHOA:GDP:ARHGDIA:NGFR:NGF = complex of mature beta-NGF homodimer, RHOA:GDP:ARHGDIA:NGFR
Evidence (PubMed): 15128850

Participating genes (4): ARHGDIA, NGF, NGFR, RHOA

Pathway: Axonal growth stimulation
Reactome R-BTA-209563; GO: positive regulation of axonogenesis (GO:0050772)

Parent pathway: p75NTR regulates axonogenesis

Evidence (PubMed): 16215275